Chloroalkane and chloroalkene degradation - Algirhabdus cladophorae
KEGG pathway acld00625
Organism: Algirhabdus cladophorae (Prokaryotes > Bacteria > Alphaproteobacteria > Algirhabdus)
The steps and any description are KEGG's general ones. This genome's genes are matched to them by orthology.
Only part of this genome's gene assignments is listed here.
Class: Metabolism > Xenobiotics biodegradation and metabolism

Reactions
* Chloroacetaldehyde => Chloroacetic acid. Chloroacetaldehyde + NAD+ + H2O <=> Chloroacetic acid + NADH + H+ (R05286, EC 1.2.1.3). Catalysed by aldehyde dehydrogenase (NAD+): ACIRQ6_00035.
* trans-3-Chloroallyl aldehyde => trans-3-Chloroacrylic acid. trans-3-Chloroallyl aldehyde + H2O <=> trans-3-Chloroacrylic acid + 2 H+ (R05237, EC 1.2.1.3). Catalysed by aldehyde dehydrogenase (NAD+): ACIRQ6_00035.
* cis-3-Chloroallyl aldehyde => cis-3-Chloroacrylic acid. cis-3-Chloroallyl aldehyde + H2O <=> cis-3-Chloroacrylic acid + 2 H+ (R05238, EC 1.2.1.3). Catalysed by aldehyde dehydrogenase (NAD+): ACIRQ6_00035.
